One subsystem of EMBL GEMs Quasibacillus thermotolerans SGZ 8, a genome-scale metabolic model of Quasibacillus thermotolerans SGZ 8: 12 reactions and 20 genes.
The model file names no subsystems; reactions are grouped by the subsystem or pathway that their identifiers have in BiGG, VMH, KEGG or MetaCyc, so a group may be only a fragment of its pathway.

reaction | equation | compartment | EC | gene rule | PMID
Glycerol-3-phosphate dehydrogenase (ubiquinone-8) | Glycerol 3-phosphate + Ubiquinone-8 → Dihydroxyacetone phosphate + Ubiquinol-8 | cytosol | - | WP_039232533.1 | -
Glycerol-3-phosphate dehydrogenase (menaquinone-8) | Glycerol 3-phosphate + Menaquinone 8 → Dihydroxyacetone phosphate + Menaquinol 8 | cytosol | - | WP_039232533.1 | -
Glycerol-3-phosphate dehydrogenase (demethylmenaquinone-8) | 2-Demethylmenaquinone 8 + Glycerol 3-phosphate → 2-Demethylmenaquinol 8 + Dihydroxyacetone phosphate | cytosol | 1.1.99.5 | WP_039232533.1 | -
Glucose dehydrogenase (ubiquinone-8 as acceptor) (periplasm) | Ubiquinone-8 [cytosol] + D-Glucose [periplasm] + H2O [periplasm] → Ubiquinol-8 [cytosol] + D-Gluconate [periplasm] + H+ [periplasm] | several | - | WP_039237784.1 | -
L-Lactate dehydrogenase (ubiquinone) | L-Lactate + Ubiquinone-8 → Pyruvate + Ubiquinol-8 | cytosol | 1.1.2.3 | WP_046128694.1 or (WP_039230971.1 and WP_039230973.1 and WP_039231025.1) | -
L-Lactate dehydrogenase (menaquinone) | L-Lactate + Menaquinone 8 → Menaquinol 8 + Pyruvate | cytosol | 1.1.2.3 | WP_039230971.1 and WP_039230973.1 and WP_039231025.1 | -
NADH dehydrogenase (menaquinone-8 & 0 protons) | H+ + Menaquinone 8 + NADH → Menaquinol 8 + NAD+ | cytosol | - | WP_039230504.1 | -
NADPH Quinone Reductase (Ubiquinone-8) | H+ + NADPH + Ubiquinone-8 → NADP+ + Ubiquinol-8 | cytosol | - | WP_039236260.1 | -
NADPH Quinone Reductase (Menaquinone-8) | H+ + Menaquinone 8 + NADPH → Menaquinol 8 + NADP+ | cytosol | - | WP_039230504.1 | -
Nitrite Reductase (NADH) | 5 H+ + 3 NADH + Nitrite → 2 H2O + 3 NAD+ + Ammonium | cytosol | 1.7.1.4 | WP_039230903.1 and WP_039230906.1 | -
QRr | H+ + NADPH + Ubiquinone → NADP+ + Ubiquinol | cytosol | - | WP_039237950.1 | -
Thioredoxin reductase (NADPH) | H+ + NADPH + Oxidized thioredoxin → NADP+ + Reduced thioredoxin | cytosol | 1.8.1.9 | WP_039230775.1 or WP_039232417.1 or WP_039234119.1 or WP_039234539.1 or WP_039236358.1 or WP_039237235.1 or WP_039238579.1 or WP_039238816.1 or WP_046128722.1 | -

Subsystem: Oxidative Phosphorylation